Organism: Coffea canephora
Source: MapMan bin assignment (PLAZA 5.0)

Genes assigned to this bin (4):
Cc02_g00180, Cc08_g03090, Cc02_g20150, Cc10_g07940

MapMan bin: Multi-process regulation > phosphatidylinositol and inositol phosphate system > biosynthesis > inositol phosphate kinase activities > inositol polyphosphate kinase (ITPK)
Identifier: 27.5.1.5.3
Parent bin: Multi-process regulation > phosphatidylinositol and inositol phosphate system > biosynthesis > inositol phosphate kinase activities
